D-ribose degradation in Exiguobacterium sp. AT1b

Class: Carbohydrate metabolism. Proteins placed by automatic annotation (unreviewed entries).

Sub-pathway: D-ribose 5-phosphate from beta-D-ribopyranose
Step 2 of 2: ribokinase (EC 2.7.1.15). Genes: rbsK (EAT1b_1519, C4KZD2)
  D-ribose + ATP = D-ribose 5-phosphate + ADP + H(+) [RHEA:13697]
